Pathway: Degradation of flavonoids - Antarctobacter heliothermus
KEGG pathway aht00946
Organism: Antarctobacter heliothermus (Prokaryotes > Bacteria > Alphaproteobacteria > Antarctobacter)
Projected from a reference pathway through KEGG orthologs, so not all of it need apply to this organism.
Class: Metabolism > Biosynthesis of other secondary metabolites

Flavonoids are polyphenolic compounds with the C6-C3-C6 skeleton structure. Natural flavonoids, including their O-glycoside and C-glycoside forms, are synthesized as plant secondary metabolites and thus ubiquitously found in foods of plant origin. Because of the potential health benefits of dietary flavonoids, there has been much interest in characterizing the involvement of gut microbiome and identifying key metabolites and their interactions. For example, equol metabolized from soy products is known to have estrogenic activity.

## Reactions
Daidzin => Daidzein. Daidzin + H2O <=> Daidzein + beta-D-Glucose (R13051, EC 3.2.1.21). Catalysed by beta-glucosidase: bglA (ANTHELSMS3_02878).
Genistin => Genistein. Genistin + H2O <=> Genistein + beta-D-Glucose (R13052, EC 3.2.1.21). Catalysed by beta-glucosidase: bglA.
Isoquercitrin => Quercetin. Isoquercitrin + H2O <=> Quercetin + beta-D-Glucose (R13065, EC 3.2.1.21). Catalysed by beta-glucosidase: bglA.
Naringenin 7-O-beta-D-glucoside => Naringenin. Naringenin 7-O-beta-D-glucoside + H2O <=> Naringenin + beta-D-Glucose (R13081, EC 3.2.1.21). Catalysed by beta-glucosidase: bglA.
